MapMan bin: Cell wall organisation > pectin > rhamnogalacturonan II > biosynthesis
Species: Elaeis guineensis
Database: MapMan bin assignment (PLAZA 5.0)
Identifier: 21.3.3.1
Parent bin: Cell wall organisation > pectin > rhamnogalacturonan II
Child terms with annotated genes: Cell wall organisation > pectin > rhamnogalacturonan II > biosynthesis > 1,3-alpha-D-xylosyltransferase (2); Cell wall organisation > pectin > rhamnogalacturonan II > biosynthesis > 2-keto-3-deoxymanno-octulosonic acid (KDO) biosynthesis (8)

Cell wall organisation > pectin > rhamnogalacturonan II > biosynthesis > 1,3-alpha-D-xylosyltransferase (2):
- p5.00_sc00022_p0074
- p5.00_sc00032_p0039

Cell wall organisation > pectin > rhamnogalacturonan II > biosynthesis > 2-keto-3-deoxymanno-octulosonic acid (KDO) biosynthesis (8):
p5.00_sc00065_p0055, p5.00_sc11806_p0001, p5.00_sc00254_p0039, p5.00_sc00054_p0142, p5.00_sc00034_p0095, p5.00_sc00149_p0022, p5.00_sc00356_p0022, p5.00_sc00006_p0177
